Gut microbiome atlas model msp_0415: Riboflavin metabolism
Organism: Coprobacter sp. CIM:MAG 570 (metagenomic species pangenome msp_0415)
11 reactions.
The model file names no subsystems; reactions are grouped by the subsystem or pathway that their identifiers have in BiGG, VMH, KEGG or MetaCyc, so a group may be only a fragment of its pathway.

1. GTP 7,8-8,9-dihydrolase (pyrophosphate-forming), EC 3.5.4.25
   3 H2O + GTP -> PPi + Formate + H+ + 2,5-Diamino-6-(5'-phosphoribosylamino)-4-pyrimidineone  (cytosol)

2. 2,5-Diamino-6-hydroxy-4-(5-phosphoribosylamino)-pyrimidine, EC 3.5.4.26
   H2O + H+ + 2,5-Diamino-6-(5'-phosphoribosylamino)-4-pyrimidineone -> NH3 + 5-Amino-6--5-phosphoribosylaminouracil  (cytosol)

3. 5-amino-6-(5-phosphoribitylamino)uracil:NADP+ 1'-oxidoreductase, EC 1.1.1.193
   NADPH + H+ + 5-Amino-6--5-phosphoribosylaminouracil -> NADP + 5-Amino-6--5-phosphoribitylaminouracil  (cytosol)

4. pyrimidine phosphatase, EC 3.1.3.-
   H2O + 5-Amino-6--5-phosphoribitylaminouracil -> Phosphate + H+ + 4--1-D-Ribitylamino-5-aminouracil  (cytosol)

5. 6,7-Dimethyl-8-(1-D-ribityl)lumazine:6,7-dimethyl-8-(1-D-ribityl), EC 2.5.1.9
   4--1-D-Ribitylamino-5-aminouracil + 3-4-dihydroxy-2-butanone4-phosphate <-> 2 H2O + Phosphate + H+ + 6-7-Dimethyl-8--1-D-ribityllumazine  (cytosol)

6. 6,7-Dimethyl-8-(1-D-ribityl)lumazine:6,7-dimethyl-8-(1-D-ribityl), EC 2.5.1.9
   2 6-7-Dimethyl-8--1-D-ribityllumazine -> Riboflavin + 4--1-D-Ribitylamino-5-aminouracil  (cytosol)

7. ATP:riboflavin 5'-phosphotransferase, EC 2.7.1.26
   ATP + Riboflavin -> ADP + FMN  (cytosol)

8. FAD nucleotidohydrolase, EC 3.6.1.9, 3.6.1.18
   AMP + FMN -> H2O + FAD  (cytosol)

9. ATP:FMN adenylyltransferase, EC 2.7.7.2
   ATP + FMN -> PPi + FAD  (cytosol)

10. Riboflavin-5-phosphate phosphohydrolase (acid optimum), EC 3.1.3.2
   H2O + FMN -> Phosphate + H+ + Riboflavin  (cytosol)

11. 3,4-Dihydroxy-2-butanone 4-phosphate synthase, EC 4.1.99.12
   D-Ribulose5-phosphate -> Formate + H+ + 3-4-dihydroxy-2-butanone4-phosphate  (cytosol)